Lipid metabolism > glycerolipid biosynthesis > phosphatidylcholine > CTP:phosphorylcholine cytidylyltransferase
Tarenaya hassleriana, MapMan bin assignment (PLAZA 5.0)

Identifier: 5.2.5.3
Parent bin: Lipid metabolism > glycerolipid biosynthesis > phosphatidylcholine

Genes assigned to this bin (4):
- THA.LOC104800975
- THA.LOC104826160
- THA.LOC104798566
- THA.LOC104808508
